Organism: Cellulosimicrobium cellulans PSBB019, genome GCF_002162335.1 (Actinomycetota); 10 of 18 orthologous groups of one pathway present.

- Pgi, Glucose-6-phosphate isomerase (COG0166; EC 5.3.1.9): CBR64_RS05360 (WP_087470051.1, 575 aa)
- PfkA, 6-phosphofructokinase, ATP- or PPi-dependent (COG0205; EC 2.7.1.11;EC 2.7.1.90): CBR64_RS19270 (WP_087472167.1, 341 aa), CBR64_RS20175 (WP_087472307.1, 408 aa)
- RbsK, 6-phosphofructokinase, ribokinase family (COG0524; EC 2.7.1.11): CBR64_RS06110 (WP_087470174.1, 324 aa), CBR64_RS06760 (WP_087470280.1, 335 aa), CBR64_RS10160 (WP_087470817.1, 287 aa), CBR64_RS14655 (WP_244286083.1, 373 aa), CBR64_RS14930 (WP_087471523.1, 321 aa), CBR64_RS15550 (WP_244286103.1, 243 aa), CBR64_RS19750 (WP_087472242.1, 306 aa)
- Fba, Fructose bisphosphate aldolase, class II (COG0191; EC 4.1.2.13): CBR64_RS06740 (WP_087470276.1, 282 aa), CBR64_RS10890 (WP_087470928.1, 340 aa)
- TpiA, Triosephosphate isomerase (COG0149; EC 5.3.1.1): CBR64_RS19155 (WP_087472153.1, 265 aa)
- GapA, Glyceraldehyde-3-phosphate dehydrogenase (COG0057; EC 1.2.1.12): CBR64_RS19165 (WP_087472154.1, 334 aa)
- Pgk, 3-phosphoglycerate kinase (COG0126; EC 2.7.2.3): CBR64_RS19160 (WP_087472976.1, 399 aa)
- GpmA, Phosphoglycerate mutase, BPG-dependent (COG0588; EC 5.4.2.11): CBR64_RS04035 (WP_087469849.1, 245 aa), CBR64_RS09000 (WP_087470627.1, 279 aa)
- Eno, Enolase (COG0148; EC 4.2.1.11): CBR64_RS03075 (WP_087469690.1, 428 aa)
- PykF, Pyruvate kinase (COG0469; EC 2.7.1.40): CBR64_RS19320 (WP_087472173.1, 476 aa)
Not found in this genome: Glk (COG0837), Hxk (COG5026), OxdD (COG2140), Pfk2 (COG4809), Fba1 (COG3588), FbaB (COG1830), GpmI (COG0696), ApgM (COG3635)

Pathway or system: Glycolysis.
